Organism: Eragrostis curvula
Source: MapMan bin assignment (PLAZA 5.0)

Genes assigned to this bin (4):
EJB05_01569, EJB05_26560, EJB05_26683, EJB05_04701

MapMan bin: RNA biosynthesis > transcriptional regulation > GRF-GIF transcription factor complex > cofactor component GIF
Identifier: 15.5.50.2
Parent bin: RNA biosynthesis > transcriptional regulation > GRF-GIF transcription factor complex
